23S rRNA modification in Gloeobacter violaceus PCC 7421

Genome GCF_000011385.1 (Cyanobacteriota); 7 of 12 orthologous groups present.

- RlmH, 23S rRNA pseudoU1915 N3-methylase RlmH (COG1576; EC 2.1.1.177): GLL_RS06950 (WP_011141337.1, 151 aa)
  pseudouridine(1915) in 23S rRNA + S-adenosyl-L-methionine = N(3)-methylpseudouridine(1915) in 23S rRNA + S-adenosyl-L-homocysteine + H(+)
- RlmK, 23S rRNA G2069 N7-methylase RlmK or C1962 C5-methylase RlmI (COG1092; EC 2.1.1.264): GLL_RS22480 (WP_164929520.1, 396 aa)
  guanosine(2069) in 23S rRNA + S-adenosyl-L-methionine = N(2)-methylguanosine(2069) in 23S rRNA + S-adenosyl-L-homocysteine + H(+)
- RlmL, 23S rRNA G2445 N2-methylase RlmL (COG0116; EC 2.1.1.173): GLL_RS20820 (WP_011144029.1, 374 aa)
  guanosine(2445) in 23S rRNA + S-adenosyl-L-methionine = N(2)-methylguanosine(2445) in 23S rRNA + S-adenosyl-L-homocysteine + H(+)
- RlmN, 23S rRNA A2503 and tRNA A37 adenine C2-methylase RlmN (COG0820; EC 2.1.1.192): GLL_RS10765 (WP_011142077.1, 348 aa)
  (1) adenosine(2503) in 23S rRNA + 2 reduced [2Fe-2S]-[ferredoxin] + 2 S-adenosyl-L-methionine = 2-methyladenosine(2503) in 23S rRNA + 5'-deoxyadenosine + L-methionine + 2 oxidized [2Fe-2S]-[ferredoxin] + S-adenosyl-L-homocysteine. (2) adenosine(37) in tRNA + 2 reduced [2Fe-2S]-[ferredoxin] + 2 S-adenosyl-L-methionine = 2-methyladenosine(37) in tRNA + 5'-deoxyadenosine + L-methionine + 2 oxidized [2Fe-2S]-[ferredoxin] + S-adenosyl-L-homocysteine
- RlhA, 23S rRNA C2501 and tRNA U34 5'-hydroxylation protein RlhA/YrrN/YrrO (COG0826): GLL_RS04890 (WP_011140940.1, 815 aa)
- RluA, 23S rRNA- or tRNA-specific pseudouridine synthase RluA (COG0564; EC 5.4.99.28;EC 5.4.99.29): GLL_RS00370 (WP_011140077.1, 310 aa), GLL_RS00945 (WP_164928449.1, 298 aa)
  uridine(32) in tRNA = pseudouridine(32) in tRNA; uridine(746) in 23S rRNA = pseudouridine(746) in 23S rRNA
- MrnC, 23S rRNA maturation mini-RNase III (COG1939; EC 3.1.26.-): GLL_RS21520 (WP_164929467.1, 135 aa)
Not found in this genome: RlmE (COG0293), RlmF (COG3129), RlmJ (COG2961), RlmM (COG2933), YhaM (COG3481)
